L-tryptophan biosynthesis in Vibrio marinisediminis

Class: Amino-acid biosynthesis. Proteins placed by automatic annotation (unreviewed entries).

Sub-pathway: L-tryptophan from chorismate
Step 1 of 5: anthranilate synthase (EC 4.1.3.27). Genes: H2O73_04790 (A0A7W2FP27)
  chorismate + L-glutamine = anthranilate + pyruvate + L-glutamate + H(+) [RHEA:21732]
Step 2 of 5: anthranilate phosphoribosyltransferase (EC 2.4.2.18). Genes: trpD (H2O73_04800, A0A7W2FPC2)
  N-(5-phospho-beta-D-ribosyl)anthranilate + diphosphate = 5-phospho-alpha-D-ribose 1-diphosphate + anthranilate [RHEA:11768]
Step 4 of 5: indole-3-glycerol-phosphate synthase (EC 4.1.1.48); phosphoribosylanthranilate isomerase (EC 5.3.1.24). Genes: trpCF (H2O73_04805, A0A7W2FP52)
  1-(2-carboxyphenylamino)-1-deoxy-D-ribulose 5-phosphate + H(+) = (1S,2R)-1-C-(indol-3-yl)glycerol 3-phosphate + CO2 + H2O [RHEA:23476]
  N-(5-phospho-beta-D-ribosyl)anthranilate = 1-(2-carboxyphenylamino)-1-deoxy-D-ribulose 5-phosphate [RHEA:21540]
Step 5 of 5: tryptophan synthase (EC 4.2.1.20). Genes: trpB (H2O73_08615, A0A7W2FQQ4), trpB (H2O73_04810, A0A7W2ISL5), trpA (H2O73_04815, A0A7W2IT51)
  (1S,2R)-1-C-(indol-3-yl)glycerol 3-phosphate + L-serine = D-glyceraldehyde 3-phosphate + L-tryptophan + H2O [RHEA:10532]
